Purine salvage in Laribacter hongkongensis HLHK9

Genome GCF_000021025.1 (Betaproteobacteria); 3 of 5 orthologous groups present.

- XapA, Purine nucleoside phosphorylase (COG0005; EC 2.4.2.1): LHK_RS13135 (WP_012698309.1, 254 aa)
- Apt, Adenine/guanine phosphoribosyltransferases (COG0503; EC 2.4.2.7): LHK_RS01460 (WP_012695792.1, 190 aa), LHK_RS02060 (WP_012695919.1, 186 aa)
- HptA, Hypoxanthine-guanine phosphoribosyltransferase (COG0634; EC 2.4.2.8): LHK_RS13160 (WP_012698316.1, 180 aa)
Not found in this genome: DeoD (COG0813), Hpt1 (COG2236)
